A KEGG organism pathway
Organism: Geobacillus sp. Y412MC52 (Prokaryotes > Bacteria > Bacilli > Geobacillus)
Genes are placed on KEGG's reference pathway by orthology. The organism may not use every step.

## Reactions
L-Asparagine => L-Aspartate. L-Asparagine + H2O <=> L-Aspartate + Ammonia (R00485, EC 3.5.1.1). Catalysed by L-asparaginase: GYMC52_2215.
3-Cyano-L-alanine => gamma-Glutamyl-beta-cyanoalanine. 3-Cyano-L-alanine + L-Glutamate <=> gamma-Glutamyl-beta-cyanoalanine + H2O (R03970, EC 2.3.2.2). Catalysed by gamma-glutamyltranspeptidase / glutathione hydrolase: GYMC52_3428.
3-Aminopropiononitrile => gamma-Glutamyl-beta-aminopropiononitrile. 3-Aminopropiononitrile + L-Glutamate <=> gamma-Glutamyl-beta-aminopropiononitrile + H2O (R03971, EC 2.3.2.2). Catalysed by gamma-glutamyltranspeptidase / glutathione hydrolase: GYMC52_3428.
Glycine <=> L-Serine. 5,10-Methylenetetrahydrofolate + Glycine + H2O <=> Tetrahydrofolate + L-Serine (R00945, EC 2.1.2.1). Catalysed by glycine hydroxymethyltransferase: GYMC52_3456.

This pathway is Cyanoamino acid metabolism - Geobacillus sp. Y412MC52.
KEGG pathway gya00460
Class: Metabolism > Metabolism of other amino acids
